Type IV secretion system in Couchioplanes caeruleus TL65

Genome GCF_023499255.1 (Actinomycetota); 3 of 18 orthologous groups present.

- VirB4, Type IV secretion system ATPase VirB4 (COG3451): COUCH_RS11280 (WP_249613665.1, 567 aa), COUCH_RS14285 (WP_249612556.1, 505 aa), COUCH_RS14290 (WP_249612557.1, 523 aa)
- VirD4, Type IV secretion/DNA transfer system ATPase VirD4/TraG/TraD (COG3505): COUCH_RS11275 (WP_249612021.1, 822 aa), COUCH_RS14295 (WP_249612558.1, 618 aa)
- TraF, Type IV secretion/DNA transfer system protease TraF (COG4959): COUCH_RS08165 (WP_249611469.1, 294 aa)
Not found in this genome: VirB1 (COG6031), VirB2 (COG3838), VirB3 (COG3702), VirB5 (COG6032), VirB6 (COG3704), VirB7 (COG6033), VirB8 (COG3736), VirB9 (COG3504), VirB10 (COG2948), VirB11 (COG0630), VirD2 (COG3843), VirJ (COG3946), TrbD (COG5268), TrbF (COG3701), TrbL (COG3846)
